Organism: Balaenoptera physalus. Proteins placed by automatic annotation (unreviewed entries).

Sub-pathway: L-serine from 3-phospho-D-glycerate
Step 2 of 3: phosphoserine transaminase (EC 2.6.1.52). Genes: E2I00_002155 (A0A643CFV9)
  O-phospho-L-serine + 2-oxoglutarate = 3-phosphooxypyruvate + L-glutamate [RHEA:14329]
Step 3 of 3: phosphoserine phosphatase (EC 3.1.3.3). Genes: E2I00_010076 (A0A643BZG5)
  O-phospho-L-serine + H2O = L-serine + phosphate [RHEA:21208]
  O-phospho-D-serine + H2O = D-serine + phosphate [RHEA:24873]

Pathway: L-serine biosynthesis (amino-acid biosynthesis) in Balaenoptera physalus.
